Galactose metabolism in Nanchangia anserum

Class: Carbohydrate metabolism. Proteins placed by automatic annotation (unreviewed entries).

Member: UDP-glucose 4-epimerase (EC 5.1.3.2). Genes: galE (H8R10_07625, A0A8I0G8Z3)
  UDP-alpha-D-glucose = UDP-alpha-D-galactose [RHEA:22168]
